One subsystem of EMBL GEMs Ventosimonas gracilis CV58, a genome-scale metabolic model of Ventosimonas gracilis CV58: 5 reactions and 5 genes.
The model file names no subsystems; reactions are grouped by the subsystem or pathway that their identifiers have in BiGG, VMH, KEGG or MetaCyc, so a group may be only a fragment of its pathway.

reaction | equation | compartment | EC | gene rule | PMID
Methylglyoxal synthase | Dihydroxyacetone phosphate -> Methylglyoxal + Phosphate | cytosol | 4.2.3.3 | none (spontaneous) | -
Aldose reductase (methylglyoxal) | H+ + Methylglyoxal + Nicotinamide adenine dinucleotide phosphate - reduced -> Acetol + Nicotinamide adenine dinucleotide phosphate | cytosol | 1.1.1.- | WP_079214157.1 or WP_079214158.1 | -
L-Lactaldehyde:NADP+ 1-oxidoreductase | H+ + Methylglyoxal + Nicotinamide adenine dinucleotide phosphate - reduced -> L-Lactaldehyde + Nicotinamide adenine dinucleotide phosphate | cytosol | 1.2.1.49 | - | -
Lactoylglutathione lyase | Reduced glutathione + Methylglyoxal -> (R)-S-Lactoylglutathione | cytosol | 4.4.1.5 | WP_068390378.1 | -
Hydroxyacylglutathione hydrolase | H2O + (R)-S-Lactoylglutathione -> Reduced glutathione + H+ + D-Lactate | cytosol | 3.1.2.6 | WP_068388255.1 or WP_068388598.1 | -

Subsystem: Methylglyoxal Metabolism